Pathway: Exopolysaccharide biosynthesis - Polyangium aurulentum
KEGG pathway pauu00543
Organism: Polyangium aurulentum (Prokaryotes > Bacteria > Myxococcota > Polyangium)
Genes are placed on KEGG's reference pathway by orthology. The organism may not use every step.
Class: Metabolism > Glycan biosynthesis and metabolism

Extracellular polysaccharides or exopolysaccharides (EPS) are diverse macromolecules synthesized by microorganisms and secreted into the surrounding environment. Major parts of biofilms for bacterial communities are formed by exopolysaccharides, such as colonic acid, alginate, Psl polysaccharide, poly-N-acetyl-glucosamine and vibrio polysaccharide. Other examples of EPSs include amylovoran and stewartan in plant-pathogenic bacteria, as well as industrially used xanthan.

## Genes
- E8A73_018720: glycosyltransferase family 4 protein [K03208]
- E8A73_018715: undecaprenyl/decaprenyl-phosphate alpha-N-acetylglucosaminyl 1-phosphate transferase [K02851; EC 2.7.8.33, 2.7.8.35]
- E8A73_024955: serine acetyltransferase [K00640; EC 2.3.1.30]
- E8A73_033850: glycosyltransferase family 2 protein [K16557; EC 2.4.-.-]
